AGORA2 Chlorobium phaeobacteroides BS1: Arginine and proline metabolism
Organism: Chlorobium phaeobacteroides BS1
13 reactions and 11 genes.

1. 5-deoxyadenosine nuclosidase
   5-Deoxyadenosine + H2O -> 5-deoxyribose + Adenine  (cytosol)

2. acetylornithine transaminase, EC 2.6.1.11
   N(2)-acetyl-L-ornithine + 2-Oxoglutarate <-> 2-acetamido-5-oxopentanoate + L-glutamate  (cytosol)
   Genes: CPHAMN1_RS03190

3. glutamate 5-kinase, EC 2.7.2.11
   ATP + L-glutamate -> ADP + L-Glutamate 5-phosphate  (cytosol)
   Genes: CPHAMN1_RS04460

4. Glutamate-5-semialdehyde dehydrogenase, reversible, EC 1.2.1.41
   L-Glutamate 5-phosphate + H+ + NADPH <-> L-Glutamate 5-semialdehyde + NADP+ + phosphate  (cytosol)
   Genes: CPHAMN1_RS04305

5. ornithine transacetylase, EC 2.3.1.35
   N(2)-acetyl-L-ornithine + L-glutamate <-> N-acetyl-L-glutamate(2-) + Ornithine  (cytosol)
   Genes: CPHAMN1_RS06615

6. acetylglutamate kinase, EC 2.7.2.8
   N-acetyl-L-glutamate(2-) + ATP -> N-acetyl-L-gamma-glutamyl phosphate(3-) + ADP  (cytosol)
   Genes: CPHAMN1_RS06610

7. arginine decarboxylase, EC 4.1.1.19
   L-arginine + H+ -> agmatinium(2+) + CO2  (cytosol)

8. Agmantine deiminase, EC 3.5.3.12
   agmatinium(2+) + H2O -> N-Carbamoylputrescine + Ammonium  (cytosol)
   Genes: CPHAMN1_RS08610

9. N-Carbamoylputrescine amidase, EC 3.5.1.53
   H2O + 2 H+ + N-Carbamoylputrescine -> CO2 + Ammonium + Putrescine  (cytosol)

10. L-Erythro-4-Hydroxyglutamate:2-Oxoglutarate Aminotransferase, EC 2.6.1.1
   2-Oxoglutarate + erythro-4-hydroxy-L-glutamate(1-) -> 4-hydroxy-2-oxoglutarate(2-) + L-glutamate  (cytosol)
   Genes: CPHAMN1_RS06280 or CPHAMN1_RS08875 or CPHAMN1_RS05530

11. 5-Methylthioribose-1-Phosphate Isomerase, EC 5.3.1.23
   5-Methylthio-5-deoxy-D-ribose 1-phosphate <-> 5-Methylthio-5-deoxy-D-ribulose 1-phosphate  (cytosol)
   Genes: CPHAMN1_RS08885

12. L-ProlineNADP+ 5-oxidoreductase, EC 1.5.1.2
   NADP+ + L-proline <-> 1-Pyrroline-5-carboxylate + 2 H+ + NADPH  (cytosol)
   Genes: CPHAMN1_RS11680

13. L-ProlineNAD+ 5-Oxidoreductase, EC 1.5.1.2, 1.5.99.8
   NAD+ + L-proline -> 1-Pyrroline-5-carboxylate + 2 H+ + NADH  (cytosol)
   Genes: CPHAMN1_RS11680